Organism: Mus musculus (translated from human by orthology)
Evidence: text mining, prediction, high-throughput screens or automatic expansion of pathway diagrams; not curated as such by hand

Text-mined or predicted regulation:
Kat5 (Histone acetyltransferase KAT5) induces transcription of [this gene product] [ExTRI; PMID 24518041]
Pitx2 (Pituitary homeobox 2) induces transcription of [this gene product] [ExTRI; PMID 17613534]
Transcription factors without a cited paper, each regulates transcription of [this gene product]: Ascl1, Elf3 [HOCOMOCO, ReMap, DoRothEA confidence C]; Atf1, Atf3, Atf7, Bach1, Bach2, Bhlhe40, Clock, Creb1, Creb3, Crem, Elf1, Foxk2, Foxp2, Gm28047, Hsf1, Irf1, Irf9, Jund, Klf1, Klf4, Klf6, Klf9, Mbd1, Meis1, Meis2, Mnt, Ncoa1, Neurod1, Nfe2, Nfe2l2, Nfyb, Nr2f2, Nr2f6, Pknox1, Rela, Sox6, Tcf3, Tfap4, Thap1, Tp63, Usf2, Zbtb7a, Zeb2, Zfp273, Zfp384, Zfp457, Zfp58, Zfp595, Zfp708, Zfp738, Zfp85, Zhx1, Znf318, Znf728 [ReMap, DoRothEA confidence D]; Cebpa, Ctcf, Egr1, Esr1, Ets1, Fos, Foxa1, Hnf4a, Prdm14, Stat1, Tfap2c [PAZAR, DoRothEA confidence D]; E2f4, Mitf, Tal1, Znf263 [PAZAR, ReMap, DoRothEA confidence B]; Gata3 [HOCOMOCO, PAZAR, DoRothEA confidence C]; Max [JASPAR, ReMap, DoRothEA confidence C]; Myb [RegNetwork, TRED, DoRothEA confidence D]; Srebf1, Usf1 [ENCODE-proximal, ReMap, DoRothEA confidence D]; Yy1 [ENCODE-proximal]

Target: Pla2g6
Identifier: P97819
Protein name: 85/88 kDa calcium-independent phospholipase A2